Organism: Actinoplanes xinjiangensis. Proteins placed by automatic annotation (unreviewed entries).

Member: UDP-N-acetylglucosamine diphosphorylase (EC 2.7.7.23); glucosamine-1-phosphate N-acetyltransferase (EC 2.3.1.157). Genes: glmU (BC793_12775, A0A316ETW0)
  N-acetyl-alpha-D-glucosamine 1-phosphate + UTP + H(+) = UDP-N-acetyl-alpha-D-glucosamine + diphosphate [RHEA:13509]
  alpha-D-glucosamine 1-phosphate + acetyl-CoA = N-acetyl-alpha-D-glucosamine 1-phosphate + CoA + H(+) [RHEA:13725]

Pathway: LPS lipid A biosynthesis (bacterial outer membrane biogenesis) in Actinoplanes xinjiangensis.
